# Sulfur metabolism - Tepidimonas taiwanensis
KEGG pathway ttw00920
Organism: Tepidimonas taiwanensis (Prokaryotes > Bacteria > Betaproteobacteria > Tepidimonas)
Projected from a reference pathway through KEGG orthologs, so not all of it need apply to this organism.
Class: Metabolism > Energy metabolism

Dimethylsulfoniopropionate (DMSP) degradation, demethylation pathway, DMSP => methanethiol (module M00990, partly present):
Step 1: S,S-Dimethyl-beta-propiothetin => 3-(Methylthio)propanoate. Reaction R10333. No gene is listed for this step.
Step 2: 3-(Methylthio)propanoate => 3-(Methylthio)propanoyl-CoA. ATP + 3-(Methylthio)propanoate + CoA <=> AMP + Diphosphate + 3-(Methylthio)propanoyl-CoA (R10820, EC 6.2.1.44). Catalysed by 3-(methylthio)propionyl---CoA ligase: LCC91_03995.
Step 3: 3-(Methylthio)propanoyl-CoA => 3-(Methylthio)acryloyl-CoA. 3-(Methylthio)propanoyl-CoA + Acceptor <=> 3-(Methylthio)acryloyl-CoA + Reduced acceptor (R11130, EC 1.3.99.41). Catalysed by 3-(methylsulfanyl)propanoyl-CoA dehydrogenase: LCC91_03690, LCC91_07460.
Step 4: 3-(Methylthio)acryloyl-CoA => Methanethiol + Acetaldehyde. Reaction R10936. No gene is listed for this step.

Further reactions:
- Sulfate <=> Adenylyl sulfate. ATP + Sulfate <=> Diphosphate + Adenylyl sulfate (R00529, EC 2.7.7.4). Catalysed by sulfate adenylyltransferase subunit 1: LCC91_00515; sulfate adenylyltransferase subunit 2: cysD (LCC91_00520).
- 3'-Phosphoadenylyl sulfate => Sulfite. Thioredoxin + 3'-Phosphoadenylyl sulfate <=> Thioredoxin disulfide + Sulfite + Adenosine 3',5'-bisphosphate (R02021, EC 1.8.4.8). Catalysed by phosphoadenosine phosphosulfate reductase: LCC91_00525.
- Sulfite <=> Hydrogen sulfide. Hydrogen sulfide + 3 NADP+ + 3 H2O <=> Sulfite + 3 NADPH + 3 H+ (R00858, EC 1.8.1.2). Catalysed by sulfite reductase (NADPH) hemoprotein beta-component: LCC91_00535.
- L-Serine => O-Acetyl-L-serine. L-Serine + Acetyl-CoA <=> O-Acetyl-L-serine + CoA (R00586, EC 2.3.1.30). Catalysed by serine O-acetyltransferase: cysE (LCC91_07055).
- Thiosulfate => Sulfate. Thiosulfate + 5 H2O + 8 Ferricytochrome c <=> 2 Sulfate + 8 Ferrocytochrome c + 10 H+ (R10151). Catalysed by L-cysteine S-thiosulfotransferase: soxA (LCC91_05300); L-cysteine S-thiosulfotransferase: soxX (LCC91_05295); S-sulfosulfanyl-L-cysteine sulfohydrolase: soxB (LCC91_08225); sulfane dehydrogenase subunit SoxC: soxC (LCC91_08250); sulfur-oxidizing protein SoxY: soxY (LCC91_05310), soxY (LCC91_08235); sulfur-oxidizing protein SoxZ: soxZ (LCC91_05305), soxZ (LCC91_08230); S-disulfanyl-L-cysteine oxidoreductase SoxD: LCC91_08245.
- Hydrogen sulfide => Sulfur. Hydrogen sulfide + 2 Ferricytochrome c <=> Sulfur + 2 Ferrocytochrome c + 2 H+ (R09499, EC 1.8.2.3). Catalysed by sulfide dehydrogenase [flavocytochrome c] flavoprotein chain: LCC91_01620; cytochrome subunit of sulfide dehydrogenase: LCC91_01625.
- O-Succinyl-L-homoserine + Hydrogen sulfide => Succinate + L-Homocysteine. O-Succinyl-L-homoserine + Hydrogen sulfide <=> L-Homocysteine + Succinate (R01288, EC 2.5.1.-). Catalysed by O-succinylhomoserine sulfhydrylase: LCC91_06590.
- Thiosulfate => Sulfite. Thiosulfate + Cyanide ion <=> Sulfite + Thiocyanate (R01931, EC 2.8.1.1). Catalysed by thiosulfate/3-mercaptopyruvate sulfurtransferase: LCC91_06320.
- L-Homoserine => O-Succinyl-L-homoserine. Succinyl-CoA + L-Homoserine <=> CoA + O-Succinyl-L-homoserine (R01777, EC 2.3.1.46). Catalysed by homoserine O-acetyltransferase/O-succinyltransferase: LCC91_00590.

Other genes on the map:
- LCC91_05030: hypothetical protein [K15553]

Modules complete in this genome:
- Sulfur oxidation, SOX system, thiosulfate => sulfate (M00595)
- Sulfide oxidation, sulfide => sulfur (M00985)
